Protein glycosylation in Aspergillus brasiliensis CBS 101740

Class: Protein modification. Proteins placed by automatic annotation (unreviewed entries).

Member: UDP-N-acetylglucosamine--dolichyl-phosphate N-acetylglucosaminephosphotransferase (EC 2.7.8.15). Genes: ASPBRDRAFT_38888 (A0A1L9UXL1)
  a di-trans,poly-cis-dolichyl phosphate + UDP-N-acetyl-alpha-D-glucosamine = an N-acetyl-alpha-D-glucosaminyl-diphospho-di-trans,poly-cis-dolichol + UMP [RHEA:13289]
Member: dolichyldiphosphatase (EC 3.6.1.43). Genes: ASPBRDRAFT_158569 (A0A1L9UBP1)
  a di-trans,poly-cis-dolichyl diphosphate + H2O = a di-trans,poly-cis-dolichyl phosphate + phosphate + H(+) [RHEA:14385]
Member: dolichyl-phosphate-mannose--protein mannosyltransferase (EC 2.4.1.109). Genes: ASPBRDRAFT_126334 (A0A1L9UIR8)
  a di-trans,poly-cis-dolichyl beta-D-mannosyl phosphate + L-seryl-[protein] = 3-O-(alpha-D-mannosyl)-L-seryl-[protein] + a di-trans,poly-cis-dolichyl phosphate + H(+) [RHEA:17377]
  a di-trans,poly-cis-dolichyl beta-D-mannosyl phosphate + L-threonyl-[protein] = 3-O-(alpha-D-mannosyl)-L-threonyl-[protein] + a di-trans,poly-cis-dolichyl phosphate + H(+) [RHEA:53396]
Member: dolichyl-phosphate beta-D-mannosyltransferase (EC 2.4.1.83). Genes: ASPBRDRAFT_177733 (A0A1L9UJV0)
  a di-trans,poly-cis-dolichyl phosphate + GDP-alpha-D-mannose = a di-trans,poly-cis-dolichyl beta-D-mannosyl phosphate + GDP [RHEA:21184]
Member: dolichyl-diphosphooligosaccharide--protein glycotransferase (EC 2.4.99.18). Genes: ASPBRDRAFT_54884 (A0A1L9UIP7)
  a di-trans,poly-cis-dolichyl diphosphooligosaccharide + L-asparaginyl-[protein] = N(4)-(oligosaccharide-(1->4)-N-acetyl-beta-D-glucosaminyl-(1->4)-N-acetyl-beta-D-glucosaminyl)-L-asparaginyl-[protein] + a di-trans,poly-cis-dolichyl diphosphate + H(+) [RHEA:22980]
Member: GDP-Man:Man2GlcNAc2-PP-dolichol alpha-1,6-mannosyltransferase (EC 2.4.1.257); GDP-Man:Man1GlcNAc2-PP-dolichol alpha-1,3-mannosyltransferase (EC 2.4.1.132). Genes: ASPBRDRAFT_166039 (A0A1L9V058)
  an alpha-D-Man-(1->3)-beta-D-Man-(1->4)-beta-D-GlcNAc-(1->4)-alpha-D-GlcNAc-diphospho-di-trans,poly-cis-dolichol + GDP-alpha-D-mannose = an alpha-D-Man-(1->3)-[alpha-D-Man-(1->6)]-beta-D-Man-(1->4)-beta-D-GlcNAc-(1->4)-alpha-D-GlcNAc-diphospho-di-trans,poly-cis-dolichol + GDP + H(+) [RHEA:29519]
  a beta-D-Man-(1->4)-beta-D-GlcNAc-(1->4)-alpha-D-GlcNAc-diphospho-di-trans,poly-cis-dolichol + GDP-alpha-D-mannose = an alpha-D-Man-(1->3)-beta-D-Man-(1->4)-beta-D-GlcNAc-(1->4)-alpha-D-GlcNAc-diphospho-di-trans,poly-cis-dolichol + GDP + H(+) [RHEA:29515]
Member: GDP-Man:Man3GlcNAc2-PP-dolichol alpha-1,2-mannosyltransferase (EC 2.4.1.131). Genes: ASPBRDRAFT_44959 (A0A1L9UGC1)
  an alpha-D-Man-(1->3)-[alpha-D-Man-(1->6)]-beta-D-Man-(1->4)-beta-D-GlcNAc-(1->4)-alpha-D-GlcNAc-diphospho-di-trans,poly-cis-dolichol + 2 GDP-alpha-D-mannose = an alpha-D-Man-(1->2)-alpha-D-Man-(1->2)-alpha-D-Man-(1->3)-[alpha-D-Man-(1->6)]-beta-D-Man-(1->4)-beta-D-GlcNAc-(1->4)-alpha-D-GlcNAc-diphospho-di-trans,poly-cis-dolichol + 2 GDP + 2 H(+) [RHEA:29523]
Member: dolichyl-P-Man:Man5GlcNAc2-PP-dolichol alpha-1,3-mannosyltransferase (EC 2.4.1.258). Genes: ASPBRDRAFT_133660 (A0A1L9U985)
  an alpha-D-Man-(1->2)-alpha-D-Man-(1->2)-alpha-D-Man-(1->3)-[alpha-D-Man-(1->6)]-beta-D-Man-(1->4)-beta-D-GlcNAc-(1->4)-alpha-D-GlcNAc-diphospho-di-trans,poly-cis-dolichol + a di-trans,poly-cis-dolichyl beta-D-mannosyl phosphate = an alpha-D-Man-(1->2)-alpha-D-Man-(1->2)-alpha-D-Man-(1->3)-[alpha-D-Man-(1->3)-alpha-D-Man-(1->6)]-beta-D-Man-(1->4)-beta-D-GlcNAc-(1->4)-alpha-D-GlcNAc-diphospho-di-trans,poly-cis-dolichol + a di-trans,poly-cis-dolichyl phosphate + H(+) [RHEA:29527]
Member: dolichyl-P-Man:Man7GlcNAc2-PP-dolichol alpha-1,6-mannosyltransferase (EC 2.4.1.260). Genes: ASPBRDRAFT_146863 (A0A1L9USS2)
  an alpha-D-Man-(1->2)-alpha-D-Man-(1->2)-alpha-D-Man-(1->3)-[alpha-D-Man-(1->2)-alpha-D-Man-(1->3)-alpha-D-Man-(1->6)]-beta-D-Man-(1->4)-beta-D-GlcNAc-(1->4)-alpha-D-GlcNAc-diphospho-di-trans,poly-cis-dolichol + a di-trans,poly-cis-dolichyl beta-D-mannosyl phosphate = an alpha-D-Man-(1->2)-alpha-D-Man-(1->2)-alpha-D-Man-(1->3)-[alpha-D-Man-(1->2)-alpha-D-Man-(1->3)-[alpha-D-Man-(1->6)]-alpha-D-Man-(1->6)]-beta-D-Man-(1->4)-beta-D-GlcNAc-(1->4)-alpha-D-GlcNAc-diphospho-di-trans,poly-cis-dolichol + a di-trans,poly-cis-dolichyl phosphate + H(+) [RHEA:29535]
Member: dolichyl-P-Glc:Glc2Man9GlcNAc2-PP-dolichol alpha-1,2-glucosyltransferase (EC 2.4.1.256). Genes: ASPBRDRAFT_52061 (A0A1L9UXJ4)
  an alpha-D-Glc-(1->3)-alpha-D-Glc-(1->3)-alpha-D-Man-(1->2)-alpha-D-Man-(1->2)-alpha-D-Man-(1->3)-[alpha-D-Man-(1->2)-alpha-D-Man-(1->3)-[alpha-D-Man-(1->2)-alpha-D-Man-(1->6)]-alpha-D-Man-(1->6)]-beta-D-Man-(1->4)-beta-D-GlcNAc-(1->4)-alpha-D-GlcNAc-diphospho-di-trans,poly-cis-dolichol + a di-trans,poly-cis-dolichyl beta-D-glucosyl phosphate = a alpha-D-Glc-(1->2)-alpha-D-Glc-(1->3)-alpha-D-Glc-(1->3)-alpha-D-Man-(1->2)-alpha-D-Man-(1->2)-alpha-D-Man-(1->3)-[alpha-D-Man-(1->2)-alpha-D-Man-(1->3)-[alpha-D-Man-(1->2)-alpha-D-Man-(1->6)]-alpha-D-Man-(1->6)]-beta-D-Man-(1->4)-beta-D-GlcNAc-(1->4)-alpha-D-GlcNAc-diphospho-di-trans,poly-cis-dolichol + a di-trans,poly-cis-dolichyl phosphate + H(+) [RHEA:29543]
Member: dolichyl-P-Glc:Glc1Man9GlcNAc2-PP-dolichol alpha-1,3-glucosyltransferase (EC 2.4.1.265). Genes: ASPBRDRAFT_187274 (A0A1L9U6L0)
  an alpha-D-Glc-(1->3)-alpha-D-Man-(1->2)-alpha-D-Man-(1->2)-alpha-D-Man-(1->3)-[alpha-D-Man-(1->2)-alpha-D-Man-(1->3)-[alpha-D-Man-(1->2)-alpha-D-Man-(1->6)]-alpha-D-Man-(1->6)]-beta-D-Man-(1->4)-beta-D-GlcNAc-(1->4)-alpha-D-GlcNAc-diphospho-di-trans,poly-cis-dolichol + a di-trans,poly-cis-dolichyl beta-D-glucosyl phosphate = an alpha-D-Glc-(1->3)-alpha-D-Glc-(1->3)-alpha-D-Man-(1->2)-alpha-D-Man-(1->2)-alpha-D-Man-(1->3)-[alpha-D-Man-(1->2)-alpha-D-Man-(1->3)-[alpha-D-Man-(1->2)-alpha-D-Man-(1->6)]-alpha-D-Man-(1->6)]-beta-D-Man-(1->4)-beta-D-GlcNAc-(1->4)-alpha-D-GlcNAc-diphospho-di-trans,poly-cis-dolichol + a di-trans,poly-cis-dolichyl phosphate + H(+) [RHEA:31307]
Member: ditrans,polycis-polyprenyl diphosphate synthase [(2E,6E)-farnesyl diphosphate specific] (EC 2.5.1.87). Genes: ASPBRDRAFT_138974 (A0A1L9U2P8)
  n isopentenyl diphosphate + (2E,6E)-farnesyl diphosphate = a di-trans,poly-cis-polyprenyl diphosphate + n diphosphate [RHEA:53008]
Member: dolichyl-phosphate-mannose--protein mannosyltransferase (EC 2.4.1.109). Genes: ASPBRDRAFT_673745 (A0A1L9UN27), ASPBRDRAFT_191517 (A0A1L9V2X0)
  a di-trans,poly-cis-dolichyl beta-D-mannosyl phosphate + L-threonyl-[protein] = 3-O-(alpha-D-mannosyl)-L-threonyl-[protein] + a di-trans,poly-cis-dolichyl phosphate + H(+) [RHEA:53396]
  a di-trans,poly-cis-dolichyl beta-D-mannosyl phosphate + L-seryl-[protein] = 3-O-(alpha-D-mannosyl)-L-seryl-[protein] + a di-trans,poly-cis-dolichyl phosphate + H(+) [RHEA:17377]
Member: mannosyl-oligosaccharide 1,2-alpha-mannosidase (EC 3.2.1.113). Genes: ASPBRDRAFT_41990 (A0A1L9UL27), ASPBRDRAFT_27362 (A0A1L9US13)
  N(4)-(alpha-D-Man-(1->2)-alpha-D-Man-(1->2)-alpha-D-Man-(1->3)-[alpha-D-Man-(1->2)-alpha-D-Man-(1->3)-[alpha-D-Man-(1->2)-alpha-D-Man-(1->6)]-alpha-D-Man-(1->6)]-beta-D-Man-(1->4)-beta-D-GlcNAc-(1->4)-beta-D-GlcNAc)-L-asparaginyl-[protein] (N-glucan mannose isomer 9A1,2,3B1,2,3) + 4 H2O = N(4)-(alpha-D-Man-(1->3)-[alpha-D-Man-(1->3)-[alpha-D-Man-(1->6)]-alpha-D-Man-(1->6)]-beta-D-Man-(1->4)-beta-D-GlcNAc-(1->4)-beta-D-GlcNAc)-L-asparaginyl-[protein] (N-glucan mannose isomer 5A1,2) + 4 beta-D-mannose [RHEA:56008]
  N(4)-(alpha-D-Man-(1->2)-alpha-D-Man-(1->2)-alpha-D-Man-(1->3)-[alpha-D-Man-(1->3)-[alpha-D-Man-(1->2)-alpha-D-Man-(1->6)]-alpha-D-Man-(1->6)]-beta-D-Man-(1->4)-beta-D-GlcNAc-(1->4)-beta-D-GlcNAc)-L-asparaginyl-[protein] (N-glucan mannose isomer 8A1,2,3B1,3) + 3 H2O = N(4)-(alpha-D-Man-(1->3)-[alpha-D-Man-(1->3)-[alpha-D-Man-(1->6)]-alpha-D-Man-(1->6)]-beta-D-Man-(1->4)-beta-D-GlcNAc-(1->4)-beta-D-GlcNAc)-L-asparaginyl-[protein] (N-glucan mannose isomer 5A1,2) + 3 beta-D-mannose [RHEA:56028]
Member: mannosyl-oligosaccharide 1,2-alpha-mannosidase (EC 3.2.1.113). Genes: ASPBRDRAFT_637224 (A0A1L9UGE9)
  N(4)-(alpha-D-Man-(1->2)-alpha-D-Man-(1->2)-alpha-D-Man-(1->3)-[alpha-D-Man-(1->3)-[alpha-D-Man-(1->2)-alpha-D-Man-(1->6)]-alpha-D-Man-(1->6)]-beta-D-Man-(1->4)-beta-D-GlcNAc-(1->4)-beta-D-GlcNAc)-L-asparaginyl-[protein] (N-glucan mannose isomer 8A1,2,3B1,3) + 3 H2O = N(4)-(alpha-D-Man-(1->3)-[alpha-D-Man-(1->3)-[alpha-D-Man-(1->6)]-alpha-D-Man-(1->6)]-beta-D-Man-(1->4)-beta-D-GlcNAc-(1->4)-beta-D-GlcNAc)-L-asparaginyl-[protein] (N-glucan mannose isomer 5A1,2) + 3 beta-D-mannose [RHEA:56028]
  N(4)-(alpha-D-Man-(1->2)-alpha-D-Man-(1->2)-alpha-D-Man-(1->3)-[alpha-D-Man-(1->2)-alpha-D-Man-(1->3)-[alpha-D-Man-(1->2)-alpha-D-Man-(1->6)]-alpha-D-Man-(1->6)]-beta-D-Man-(1->4)-beta-D-GlcNAc-(1->4)-beta-D-GlcNAc)-L-asparaginyl-[protein] (N-glucan mannose isomer 9A1,2,3B1,2,3) + 4 H2O = N(4)-(alpha-D-Man-(1->3)-[alpha-D-Man-(1->3)-[alpha-D-Man-(1->6)]-alpha-D-Man-(1->6)]-beta-D-Man-(1->4)-beta-D-GlcNAc-(1->4)-beta-D-GlcNAc)-L-asparaginyl-[protein] (N-glucan mannose isomer 5A1,2) + 4 beta-D-mannose [RHEA:56008]
Member: polyprenal reductase (EC 1.3.1.94). Genes: ASPBRDRAFT_128170 (A0A1L9UG04)
  a di-trans,poly-cis-dolichal + NADP(+) = a di-trans,poly-cis-polyprenal + NADPH + H(+) [RHEA:80727]
Other members. Genes: ASPBRDRAFT_59701 (A0A1L9U4K1), ASPBRDRAFT_44749 (A0A1L9UFW9), ASPBRDRAFT_593939 (A0A1L9UGR4), ASPBRDRAFT_44099 (A0A1L9UHW2), ASPBRDRAFT_54336 (A0A1L9ULH1), ASPBRDRAFT_176109 (A0A1L9UM07), ASPBRDRAFT_53414 (A0A1L9UNW9), ASPBRDRAFT_28744 (A0A1L9UPE3), ASPBRDRAFT_40193 (A0A1L9UTD0), ASPBRDRAFT_368215 (A0A1L9UUP9), ASPBRDRAFT_26180 (A0A1L9UV76), ASPBRDRAFT_165140 (A0A1L9UYL0)
